Organism: Actinidia chinensis
Source: MapMan bin assignment (PLAZA 5.0)

Genes assigned to this bin (40):
Actinidia00309, Actinidia00891, Actinidia01123, Actinidia01152, Actinidia01924, Actinidia01925, Actinidia02057, Actinidia02165, Actinidia02909, Actinidia04765, Actinidia05055, Actinidia07420, Actinidia10846, Actinidia14395, Actinidia14501, Actinidia14901, Actinidia15775, Actinidia15776, Actinidia17019, Actinidia17142, Actinidia17797, Actinidia19774, Actinidia20339, Actinidia21131, Actinidia21132,
Actinidia24650, Actinidia26062, Actinidia27359, Actinidia28734, Actinidia30279, Actinidia31507, Actinidia31508, Actinidia32971, Actinidia33451, Actinidia33501, Actinidia33796, Actinidia37058, Actinidia37472, Actinidia38959, Actinidia39202

MapMan bin: Enzyme classification > EC_3 hydrolases > EC_3.1 hydrolase acting on ester bond
Identifier: 50.3.1
Parent bin: Enzyme classification > EC_3 hydrolases
